Lysine degradation - Streptococcus pyogenes MGAS5005 (serotype M1)
KEGG pathway spz00310
Organism: Streptococcus pyogenes MGAS5005 (serotype M1) (Prokaryotes > Bacteria > Bacilli > Streptococcus)
Genes are placed on KEGG's reference pathway by orthology. The organism may not use every step.
Class: Metabolism > Amino acid metabolism

Reactions:
* 5-Oxopentanoate <=> Glutarate. 5-Oxopentanoate + NAD+ + H2O <=> Glutarate + NADH + H+ (R02401, EC 1.2.1.20). Catalysed by succinate-semialdehyde dehydrogenase / glutarate-semialdehyde dehydrogenase: gabD (M5005_Spy0790).
* Acetoacetyl-CoA => Acetyl-CoA. 2 Acetyl-CoA <=> CoA + Acetoacetyl-CoA (R00238, EC 2.3.1.9). Catalysed by acetyl-CoA C-acetyltransferase: M5005_Spy0119, M5005_Spy0432, atoB (M5005_Spy1344).
* Enzyme N6-(dihydrolipoyl)lysine => Enzyme N6-(lipoyl)lysine. Enzyme N6-(dihydrolipoyl)lysine + NAD+ <=> Enzyme N6-(lipoyl)lysine + NADH + H+ (R07618, EC 1.8.1.4). Catalysed by dihydrolipoyl dehydrogenase: acoL (M5005_Spy0755).
* Acetoacetate + Butanoyl-CoA => Acetoacetyl-CoA. Butanoyl-CoA + Acetoacetate <=> Butanoic acid + Acetoacetyl-CoA (R01365, EC 2.8.3.9). Catalysed by acetate CoA/acetoacetate CoA-transferase alpha subunit: atoD.2 (M5005_Spy0120), atoD.1 (M5005_Spy1345); acetate CoA/acetoacetate CoA-transferase beta subunit: M5005_Spy0121, atoA (M5005_Spy1346).

Compounds on the reference map, across all species:
Acetyl-CoA; 2-Oxoglutarate; Glycine; Succinate; L-Lysine; Thiamin diphosphate; Butanoyl-CoA; Acetoacetate; 2-Oxoadipate; Acetoacetyl-CoA; L-Pipecolate; 5-Aminopentanoate; N6-(L-1,3-Dicarboxypropyl)-L-lysine; (S)-2,3,4,5-Tetrahydropyridine-2-carboxylate; Carnitine; Glutarate; Glutaryl-CoA; D-Lysine; Crotonoyl-CoA; L-2-Aminoadipate; 5-Aminopentanamide; (R)-2-Hydroxyglutarate; (3S)-3,6-Diaminohexanoate; (S)-3-Hydroxybutanoyl-CoA; 4-Trimethylammoniobutanal; 4-Trimethylammoniobutanoate; (3S,5S)-3,5-Diaminohexanoate; Procollagen 5-hydroxy-L-lysine; (3S)-3-Hydroxy-N6,N6,N6-trimethyl-L-lysine; Cadaverine; Protein lysine; N6-Acetyl-L-lysine; 5-Acetamidopentanoate; (S)-2-Hydroxyglutarate; 6-Amino-2-oxohexanoate; 5-Oxopentanoate; 5-Phosphooxy-L-lysine; (S)-5-Amino-3-oxohexanoic acid; N6,N6,N6-Trimethyl-L-lysine; D-Lysopine; L-2-Aminoadipate 6-semialdehyde; Delta1-Piperideine-2-carboxylate; 5-(D-Galactosyloxy)-L-lysine-procollagen; (2R,5S)-2,5-Diaminohexanoate; L-3-Aminobutyryl-CoA; Protein N6-methyl-L-lysine; Protein N6,N6-dimethyl-L-lysine; Protein N6,N6,N6-trimethyl-L-lysine; 6-Acetamido-2-oxohexanoate; 2-Amino-5-oxohexanoate; [Dihydrolipoyllysine-residue succinyltransferase] S-glutaryldihydrolipoyllysine; 5-Aminopentanal; Enzyme N6-(lipoyl)lysine; Enzyme N6-(dihydrolipoyl)lysine; L-Hydroxylysine; 4-Carboxy-1-hydroxybutyryl-ThPP

Related pathways:
* Citrate cycle (TCA cycle); Biotin metabolism
